# Phenylalanine metabolism - Pseudomonas izuensis
KEGG pathway piz00360
Organism: Pseudomonas izuensis (Prokaryotes > Bacteria > other Gammaproteobacteria > Pseudomonas)
Projected from a reference pathway through KEGG orthologs, so not all of it need apply to this organism.
Class: Metabolism > Amino acid metabolism

Phenylacetate degradation, phenylaxetate => acetyl-CoA/succinyl-CoA (module M00878, partly present):
1. Phenylacetic acid => Phenylacetyl-CoA. ATP + Phenylacetic acid + CoA <=> AMP + Diphosphate + Phenylacetyl-CoA (R02539, EC 6.2.1.30). Catalysed by phenylacetate-CoA ligase: paaF (LAB08_R41770).
2. Phenylacetyl-CoA => 2-(1,2-Epoxy-1,2-dihydrophenyl)acetyl-CoA. Phenylacetyl-CoA + Oxygen + NADPH + H+ <=> 2-(1,2-Epoxy-1,2-dihydrophenyl)acetyl-CoA + H2O + NADP+ (R09838, EC 1.14.13.149). Catalysed by ring-1,2-phenylacetyl-CoA epoxidase subunit PaaA: paaA (LAB08_R41870); ring-1,2-phenylacetyl-CoA epoxidase subunit PaaB: paaB (LAB08_R41880); ring-1,2-phenylacetyl-CoA epoxidase subunit PaaC: paaC (LAB08_R41890); ring-1,2-phenylacetyl-CoA epoxidase subunit PaaD: paaJ (LAB08_R41900); ring-1,2-phenylacetyl-CoA epoxidase subunit PaaE: paaK (LAB08_R41910).
3. 2-(1,2-Epoxy-1,2-dihydrophenyl)acetyl-CoA <=> 2-Oxepin-2(3H)-ylideneacetyl-CoA (R09837, EC 5.3.3.18). Catalysed by 2-(1,2-epoxy-1,2-dihydrophenyl)acetyl-CoA isomerase: LAB08_R27870, LAB08_R41730.
4. 2-Oxepin-2(3H)-ylideneacetyl-CoA => 3-Oxo-5,6-dehydrosuberyl-CoA semialdehyde. 2-Oxepin-2(3H)-ylideneacetyl-CoA + H2O <=> 3-Oxo-5,6-dehydrosuberyl-CoA semialdehyde (R09836, EC 3.3.2.12). Catalysed by oxepin-CoA hydrolase / 3-oxo-5,6-dehydrosuberyl-CoA semialdehyde dehydrogenase: paaZ (LAB08_R41920).
5. 3-Oxo-5,6-dehydrosuberyl-CoA semialdehyde => 3-Oxo-5,6-dehydrosuberyl-CoA. 3-Oxo-5,6-dehydrosuberyl-CoA semialdehyde + NADP+ + H2O <=> 3-Oxo-5,6-dehydrosuberyl-CoA + NADPH + H+ (R09820, EC 1.2.1.91). Catalysed by oxepin-CoA hydrolase / 3-oxo-5,6-dehydrosuberyl-CoA semialdehyde dehydrogenase: paaZ.
6. 3-Oxo-5,6-dehydrosuberyl-CoA => 5-Carboxy-2-pentenoyl-CoA. 3-Oxo-5,6-dehydrosuberyl-CoA + CoA <=> 5-Carboxy-2-pentenoyl-CoA + Acetyl-CoA (R09839, EC 2.3.1.223). Catalysed by 2-(1,2-epoxy-1,2-dihydrophenyl)acetyl-CoA isomerase: LAB08_R27870, LAB08_R41730.
7. 5-Carboxy-2-pentenoyl-CoA => (3S)-3-Hydroxyadipyl-CoA. 5-Carboxy-2-pentenoyl-CoA + H2O <=> (3S)-3-Hydroxyadipyl-CoA (R06942, EC 4.2.1.17). Catalysed by enoyl-CoA hydratase: LAB08_R41720, LAB08_R27350.
8. (3S)-3-Hydroxyadipyl-CoA => 3-Oxoadipyl-CoA. (3S)-3-Hydroxyadipyl-CoA + NAD+ <=> 3-Oxoadipyl-CoA + NADH + H+ (R06941, EC 1.1.1.157). Catalysed by 3-hydroxybutyryl-CoA dehydrogenase: LAB08_R19280, paaC (LAB08_R41740).
9. 3-Oxoadipyl-CoA => Succinyl-CoA. Reaction R00829. No gene is listed for this step.

Further reactions:
  trans-Cinnamate => cis-3-(3-Carboxyethenyl)-3,5-cyclohexadiene-1,2-diol. trans-Cinnamate + Oxygen + NADH + H+ <=> cis-3-(3-Carboxyethenyl)-3,5-cyclohexadiene-1,2-diol + NAD+ (R06783, EC 1.14.12.19). Catalysed by 3-phenylpropionate/trans-cinnamate dioxygenase ferredoxin reductase component: LAB08_R24570.
  trans-3-Hydroxycinnamate => trans-2,3-Dihydroxycinnamate. trans-3-Hydroxycinnamate + Oxygen + NADH + H+ <=> trans-2,3-Dihydroxycinnamate + H2O + NAD+ (R06787, EC 1.14.13.127). Catalysed by 3-(3-hydroxy-phenyl)propionate hydroxylase: LAB08_R22140.
  4-Hydroxy-2-oxopentanoate => Acetaldehyde. Acetaldehyde + Pyruvate <=> 4-Hydroxy-2-oxopentanoate (R00750, EC 4.1.3.39). Catalysed by 4-hydroxy 2-oxovalerate aldolase: dmpG (LAB08_R28800).
  Acetaldehyde <=> Acetyl-CoA. Acetaldehyde + CoA + NAD+ <=> Acetyl-CoA + NADH + H+ (R00228, EC 1.2.1.10). Catalysed by acetaldehyde dehydrogenase: LAB08_R28790.
  3-(3-Hydroxyphenyl)propanoic acid => 3-(2,3-Dihydroxyphenyl)propanoate. 3-(3-Hydroxyphenyl)propanoic acid + Oxygen + NADH + H+ <=> 3-(2,3-Dihydroxyphenyl)propanoate + H2O + NAD+ (R06786, EC 1.14.13.127). Catalysed by 3-(3-hydroxy-phenyl)propionate hydroxylase: LAB08_R22140.
  Phenylpropanoate => cis-3-(Carboxy-ethyl)-3,5-cyclo-hexadiene-1,2-diol. Phenylpropanoate + Oxygen + NADH + H+ <=> cis-3-(Carboxy-ethyl)-3,5-cyclo-hexadiene-1,2-diol + NAD+ (R06782, EC 1.14.12.19). Catalysed by 3-phenylpropionate/trans-cinnamate dioxygenase ferredoxin reductase component: LAB08_R24570.
  Phenylacetyl-CoA => Phenylacetic acid. Phenylacetyl-CoA + H2O <=> Phenylacetic acid + CoA (R09840, EC 3.1.2.-). Catalysed by acyl-CoA thioesterase: paaI (LAB08_R41750).
  Phenylpyruvate <=> L-Phenylalanine. L-Phenylalanine + 2-Oxoglutarate <=> Phenylpyruvate + L-Glutamate (R00694, EC 2.6.1.1, 2.6.1.57, 2.6.1.9). Catalysed by aspartate aminotransferase: LAB08_R18700, LAB08_R18920, LAB08_R29180; aspartate aminotransferase: LAB08_R46400; histidinol-phosphate aminotransferase: LAB08_R07970, LAB08_R14970; aromatic-amino-acid transaminase: LAB08_R17740.
  D-Phenylalanine => Phenylpyruvate. D-Phenylalanine + H2O + Quinone <=> Phenylpyruvate + Ammonia + Hydroquinone (R01374, EC 1.4.5.1). Catalysed by D-amino-acid dehydrogenase: LAB08_R56800, dadA (LAB08_R58910).
  Phenylpyruvate => 2-Hydroxyphenylacetate. Phenylpyruvate + Oxygen <=> 2-Hydroxyphenylacetate + CO2 (R01372, EC 1.13.11.27). Catalysed by 4-hydroxyphenylpyruvate dioxygenase: hppD (LAB08_R26750).
  Phenylacetaldehyde <=> Phenylacetic acid. Phenylacetaldehyde + NAD+ + H2O <=> Phenylacetic acid + NADH + H+ (R02536, EC 1.2.1.39). Catalysed by phenylacetaldehyde dehydrogenase: LAB08_R21130, LAB08_R21680, LAB08_R38900, LAB08_R42360.
  2-Phenylacetamide => Phenylacetic acid. 2-Phenylacetamide + H2O <=> Phenylacetic acid + Ammonia (R02540, EC 3.5.1.4). Catalysed by amidase: LAB08_R51590, LAB08_R20940, LAB08_R22550.
  L-Phenylalanine => N-Acetyl-L-phenylalanine. Acetyl-CoA + L-Phenylalanine <=> CoA + N-Acetyl-L-phenylalanine (R00693, EC 2.3.1.53). Catalysed by L-phenylalanine/L-methionine N-acetyltransferase: LAB08_R31420.
  L-Phenylalanine => 2-Phenylacetamide. L-Phenylalanine + Oxygen <=> 2-Phenylacetamide + CO2 (R00698, EC 1.11.1.21). Catalysed by catalase-peroxidase: katG (LAB08_R21410).
  Phenethylamine <=> Phenylacetaldehyde. Phenethylamine + Oxygen + H2O <=> Phenylacetaldehyde + Ammonia + Hydrogen peroxide (R02613, EC 1.4.3.21, 1.4.3.4). Catalysed by monoamine oxidase: LAB08_R56770; primary-amine oxidase: tynA (LAB08_R41640).
  L-Phenylalanine => L-Tyrosine. Tetrahydrobiopterin + L-Phenylalanine + Oxygen <=> Dihydrobiopterin + L-Tyrosine + H2O (R01795, EC 1.14.16.1). Catalysed by phenylalanine-4-hydroxylase: LAB08_R46380.
